Organism: Denitrovibrio acetiphilus DSM 12809. Proteins placed by automatic annotation (unreviewed entries).

Sub-pathway: D-glyceraldehyde 3-phosphate and beta-D-fructose 6-phosphate from D-ribose 5-phosphate and D-xylulose 5-phosphate (non-oxidative stage)
Step 2 of 3: transaldolase (EC 2.2.1.2). Genes: tal (Dacet_0039, D4H197)
  D-sedoheptulose 7-phosphate + D-glyceraldehyde 3-phosphate = D-erythrose 4-phosphate + beta-D-fructose 6-phosphate [RHEA:17053]

Pathway: pentose phosphate pathway (carbohydrate degradation) in Denitrovibrio acetiphilus DSM 12809.
